EMBL GEMs Lutibacter maritimus DSM 24450: Anaplerotic Reactions
Organism: Lutibacter maritimus DSM 24450
7 reactions and 9 genes.
The model file names no subsystems; reactions are grouped by the subsystem or pathway that their identifiers have in BiGG, VMH, KEGG or MetaCyc, so a group may be only a fragment of its pathway.

reaction | equation | compartment | EC | gene rule | PMID
Isocitrate lyase | Isocitrate -> Glyoxylate + Succinate | cytosol | 4.1.3.1 | WP_090228131.1 | -
Malate synthase | Acetyl-CoA + Glyoxylate + H2O -> CoA + H+ + L-Malate | cytosol | 2.3.3.9 | WP_090228136.1 | -
Malic enzyme (NADP) | L-Malate + NADP+ -> CO2 + NADPH + Pyruvate | cytosol | 1.1.1.40 | WP_090227049.1 | -
Inorganic diphosphatase | H2O + Diphosphate -> H+ + 2 Phosphate | cytosol | 3.6.1.1 | WP_090221734.1 or WP_090225742.1 or WP_090225804.1 or WP_090228363.1 | -
Inorganic triphosphatase | H2O + Inorganic triphosphate -> H+ + Phosphate + Diphosphate | cytosol | 3.6.1.25 | WP_090225804.1 or WP_090228363.1 | -
Phosphoenolpyruvate carboxylase | CO2 + H2O + Phosphoenolpyruvate -> H+ + Oxaloacetate + Phosphate | cytosol | 4.1.1.31 | WP_090226774.1 | -
Phosphoenolpyruvate carboxykinase | ATP + Oxaloacetate -> ADP + CO2 + Phosphoenolpyruvate | cytosol | 4.1.1.49 | WP_090225690.1 | -